Organism: Pectobacterium atrosepticum SCRI1043. Proteins placed by automatic annotation (unreviewed entries).

Member: pyruvate, water dikinase (EC 2.7.9.2). Genes: ppsA (ECA1853, Q6D635)
  pyruvate + ATP + H2O = phosphoenolpyruvate + AMP + phosphate + 2 H(+) [RHEA:11364]

Pathway: gluconeogenesis (carbohydrate biosynthesis) in Pectobacterium atrosepticum SCRI1043.
